Glycolysis / Gluconeogenesis - Sinomonas cyclohexanicum
KEGG pathway ccyc00010
Organism: Sinomonas cyclohexanicum (Prokaryotes > Bacteria > Actinomycetota > Sinomonas)
Derived from the reference map by orthology, which does not show that the pathway is active here.
Class: Metabolism > Carbohydrate metabolism

Glycolysis is the process of converting glucose into pyruvate and generating small amounts of ATP (energy) and NADH (reducing power). It is a central pathway that produces important precursor metabolites: six-carbon compounds of glucose-6P and fructose-6P and three-carbon compounds of glycerone-P, glyceraldehyde-3P, glycerate-3P, phosphoenolpyruvate, and pyruvate. Acetyl-CoA, another important precursor metabolite, is produced by oxidative decarboxylation of pyruvate. When the enzyme genes of this pathway are examined in completely sequenced genomes, the reaction steps of three-carbon compounds from glycerone-P to pyruvate form a conserved core module, which is found in almost all organisms and which sometimes contains operon structures in bacterial genomes. Gluconeogenesis is a synthesis pathway of glucose from noncarbohydrate precursors. It is essentially a reversal of glycolysis with minor variations of alternative paths.

## Glycolysis (Embden-Meyerhof pathway), glucose => pyruvate (module M00001, complete in this genome)
(1) alpha-D-Glucose => alpha-D-Glucose 6-phosphate. ATP + alpha-D-Glucose <=> ADP + alpha-D-Glucose 6-phosphate (R01786, EC 2.7.1.2). Catalysed by glucokinase: SCMU_17570, SCMU_07070. Alternatively: Polyphosphate + alpha-D-Glucose <=> Polyphosphate + alpha-D-Glucose 6-phosphate (R02189, EC 2.7.1.63). Catalysed by polyphosphate glucokinase: SCMU_17970.
(2) alpha-D-Glucose 6-phosphate <=> D-Fructose 6-phosphate (R13199, EC 5.3.1.9). Catalysed by glucose-6-phosphate isomerase: pgi (SCMU_19880).
(3) D-Fructose 6-phosphate => D-Fructose 1,6-bisphosphate. ATP + D-Fructose 6-phosphate <=> ADP + D-Fructose 1,6-bisphosphate (R00756, EC 2.7.1.11). Catalysed by ATP-dependent phosphofructokinase / diphosphate-dependent phosphofructokinase: pfkA_1 (SCMU_30410), pfkA_2 (SCMU_40610).
(4) D-Fructose 1,6-bisphosphate <=> Glycerone phosphate + D-Glyceraldehyde 3-phosphate (R01068, EC 4.1.2.13). Catalysed by fructose-bisphosphate aldolase, class II: fba_2 (SCMU_40630), fba_1 (SCMU_04750).
(5) Glycerone phosphate <=> D-Glyceraldehyde 3-phosphate. D-Glyceraldehyde 3-phosphate <=> Glycerone phosphate (R01015, EC 5.3.1.1). Catalysed by triosephosphate isomerase (TIM): tpiA (SCMU_19830), SCMU_34580, SCMU_39260.
(6) D-Glyceraldehyde 3-phosphate <=> 3-Phospho-D-glyceroyl phosphate. D-Glyceraldehyde 3-phosphate + Orthophosphate + NAD+ <=> 3-Phospho-D-glyceroyl phosphate + NADH + H+ (R01061, EC 1.2.1.12). Catalysed by glyceraldehyde 3-phosphate dehydrogenase (phosphorylating): gapA (SCMU_19810), SCMU_23420, gap-2 (SCMU_40600).
(7) 3-Phospho-D-glyceroyl phosphate <=> 3-Phospho-D-glycerate. ATP + 3-Phospho-D-glycerate <=> ADP + 3-Phospho-D-glyceroyl phosphate (R01512, EC 2.7.2.3). Catalysed by phosphoglycerate kinase: pgk (SCMU_19820).
(8) 3-Phospho-D-glycerate <=> 2-Phospho-D-glycerate. 2-Phospho-D-glycerate <=> 3-Phospho-D-glycerate (R01518, EC 5.4.2.11). Catalysed by 2,3-bisphosphoglycerate-dependent phosphoglycerate mutase: gpm (SCMU_07800).
(9) 2-Phospho-D-glycerate <=> Phosphoenolpyruvate. 2-Phospho-D-glycerate <=> Phosphoenolpyruvate + H2O (R00658, EC 4.2.1.11). Catalysed by enolase 1/2/3: eno1 (SCMU_12180).
(10) Phosphoenolpyruvate => Pyruvate. ATP + Pyruvate <=> ADP + Phosphoenolpyruvate (R00200, EC 2.7.1.40). Catalysed by pyruvate kinase: SCMU_19220.

## Gluconeogenesis, oxaloacetate => fructose-6P (module M00003, complete in this genome)
(1) Oxaloacetate => Phosphoenolpyruvate. GTP + Oxaloacetate <=> GDP + Phosphoenolpyruvate + CO2 (R00431, EC 4.1.1.32). Catalysed by phosphoenolpyruvate carboxykinase (GTP): pckG (SCMU_07140). Alternatively: ITP + Oxaloacetate <=> IDP + Phosphoenolpyruvate + CO2 (R00726, EC 4.1.1.32). Catalysed by phosphoenolpyruvate carboxykinase (GTP): pckG.
(2) Phosphoenolpyruvate <=> 2-Phospho-D-glycerate. Reaction R00658 (eno1), as in step 9 of module M00001.
(3) 2-Phospho-D-glycerate <=> 3-Phospho-D-glycerate. Reaction R01518 (gpm), as in step 8 of module M00001.
(4) 3-Phospho-D-glycerate <=> 3-Phospho-D-glyceroyl phosphate. Reaction R01512 (pgk), as in step 7 of module M00001.
(5) 3-Phospho-D-glyceroyl phosphate <=> D-Glyceraldehyde 3-phosphate. Reaction R01061 (gapA, SCMU_23420, gap-2), as in step 6 of module M00001.
(6) D-Glyceraldehyde 3-phosphate <=> Glycerone phosphate. Reaction R01015 (tpiA, SCMU_34580, SCMU_39260), as in step 5 of module M00001.
(7) Glycerone phosphate + D-Glyceraldehyde 3-phosphate <=> D-Fructose 1,6-bisphosphate. Reaction R01068 (fba_2, fba_1), as in step 4 of module M00001.
(8) D-Fructose 1,6-bisphosphate => D-Fructose 6-phosphate. D-Fructose 1,6-bisphosphate + H2O <=> D-Fructose 6-phosphate + Orthophosphate (R00762, EC 3.1.3.11). Catalysed by fructose-1,6-bisphosphatase II: SCMU_12580.

## Pyruvate oxidation, pyruvate => acetyl-CoA (module M00307, complete in this genome)
(1) Pyruvate + Thiamin diphosphate => 2-(alpha-Hydroxyethyl)thiamine diphosphate. Pyruvate + Thiamin diphosphate <=> 2-(alpha-Hydroxyethyl)thiamine diphosphate + CO2 (R00014, EC 1.2.4.1). Catalysed by pyruvate dehydrogenase E1 component subunit alpha: pdhA_1 (SCMU_22150); pyruvate dehydrogenase E1 component subunit beta: acoB (SCMU_22140); pyruvate dehydrogenase E1 component: SCMU_23570, SCMU_33510.
(2) 2-(alpha-Hydroxyethyl)thiamine diphosphate + Enzyme N6-(lipoyl)lysine <=> [Dihydrolipoyllysine-residue acetyltransferase] S-acetyldihydrolipoyllysine + Thiamin diphosphate (R03270, EC 1.2.4.1). Catalysed by pyruvate dehydrogenase E1 component subunit alpha: pdhA_1; pyruvate dehydrogenase E1 component subunit beta: acoB; pyruvate dehydrogenase E1 component: SCMU_23570, SCMU_33510.
(3) [Dihydrolipoyllysine-residue acetyltransferase] S-acetyldihydrolipoyllysine <=> Acetyl-CoA + Enzyme N6-(dihydrolipoyl)lysine. Acetyl-CoA + Enzyme N6-(dihydrolipoyl)lysine <=> CoA + [Dihydrolipoyllysine-residue acetyltransferase] S-acetyldihydrolipoyllysine (R02569, EC 2.3.1.12). Catalysed by pyruvate dehydrogenase E2 component (dihydrolipoyllysine-residue acetyltransferase): SCMU_18140.
Alternative to steps 1-3: Pyruvate => Acetyl-CoA. Pyruvate + CoA + NAD+ <=> Acetyl-CoA + CO2 + NADH + H+ (R00209, EC 1.2.1.104). Catalysed by pyruvate dehydrogenase E1 component subunit alpha: pdhA_1; pyruvate dehydrogenase E1 component subunit beta: acoB; pyruvate dehydrogenase E1 component: SCMU_23570, SCMU_33510; dihydrolipoyl dehydrogenase: pdhD (SCMU_18160); pyruvate dehydrogenase E2 component (dihydrolipoyllysine-residue acetyltransferase): SCMU_18140.
(4) Enzyme N6-(dihydrolipoyl)lysine <=> Enzyme N6-(lipoyl)lysine. Enzyme N6-(dihydrolipoyl)lysine + NAD+ <=> Enzyme N6-(lipoyl)lysine + NADH + H+ (R07618, EC 1.8.1.4). Catalysed by dihydrolipoyl dehydrogenase: pdhD.

## Further reactions
alpha-D-Glucose <=> beta-D-Glucose (R01602, EC 5.1.3.3). Catalysed by aldose 1-epimerase: galM (SCMU_12350), SCMU_04940.
beta-D-Glucose => beta-D-Glucose 6-phosphate. ATP + beta-D-Glucose <=> ADP + beta-D-Glucose 6-phosphate (R01600, EC 2.7.1.2). Catalysed by glucokinase: SCMU_17570, SCMU_07070.
beta-D-Glucose => beta-D-Glucose 6-phosphate. Polyphosphate + beta-D-Glucose <=> Polyphosphate + beta-D-Glucose 6-phosphate (R02187, EC 2.7.1.63). Catalysed by polyphosphate glucokinase: SCMU_17970.
alpha-D-Glucose 6-phosphate <=> beta-D-Glucose 6-phosphate (R02739, EC 5.3.1.9). Catalysed by glucose-6-phosphate isomerase: pgi.
alpha-D-Glucose 6-phosphate <=> beta-D-Fructose 6-phosphate (R02740, EC 5.3.1.9). Catalysed by glucose-6-phosphate isomerase: pgi.
D-Fructose 6-phosphate <=> D-Fructose 1,6-bisphosphate. Diphosphate + D-Fructose 6-phosphate <=> Orthophosphate + D-Fructose 1,6-bisphosphate (R00764, EC 2.7.1.90). Catalysed by ATP-dependent phosphofructokinase / diphosphate-dependent phosphofructokinase: pfkA_1, pfkA_2.
Pyruvate <=> Phosphoenolpyruvate. ATP + Pyruvate + H2O <=> AMP + Phosphoenolpyruvate + Orthophosphate (R00199, EC 2.7.9.2). Catalysed by pyruvate, water dikinase: SCMU_38500, SCMU_38920, SCMU_38930, SCMU_06420, SCMU_38510.
Acetate => Acetyl-CoA. ATP + Acetate + CoA <=> AMP + Diphosphate + Acetyl-CoA (R00235, EC 6.2.1.1). Catalysed by acetyl-CoA synthetase: acsA_1 (SCMU_22160), acsA_2 (SCMU_33190), acs_3 (SCMU_34290), acs_2 (SCMU_05270).
Acetaldehyde <=> Acetate. Acetaldehyde + NAD+ + H2O <=> Acetate + NADH + H+ (R00710, EC 1.2.1.3). Catalysed by aldehyde dehydrogenase (NAD+): SCMU_38980, SCMU_01780.
Acetaldehyde <=> Acetate. Acetaldehyde + NADP+ + H2O <=> Acetate + NADPH + H+ (R00711, EC 1.2.1.-). Catalysed by aldehyde dehydrogenase: SCMU_40380.
(S)-Lactate <=> Pyruvate. (S)-Lactate + NAD+ <=> Pyruvate + NADH + H+ (R00703, EC 1.1.1.27). Catalysed by L-lactate dehydrogenase: ldh (SCMU_32340).
Ethanol <=> Acetaldehyde. Ethanol + NADP+ <=> Acetaldehyde + NADPH + H+ (R00746, EC 1.1.1.2). Catalysed by alcohol dehydrogenase (NADP+): SCMU_25520, SCMU_37770.
Ethanol <=> Acetaldehyde. Ethanol + NAD+ <=> Acetaldehyde + NADH + H+ (R00754, EC 1.1.1.1). Catalysed by S-(hydroxymethyl)glutathione dehydrogenase / alcohol dehydrogenase: SCMU_01830, SCMU_01840; alcohol dehydrogenase, propanol-preferring: SCMU_20550, SCMU_40370, adh_1 (SCMU_05380).
D-Glucose 1-phosphate <=> alpha-D-Glucose 6-phosphate (R00959, EC 5.4.2.2). Catalysed by phosphoglucomutase: SCMU_02890.
D-Glucose => alpha-D-Glucose 6-phosphate. Protein N(pi)-phospho-L-histidine + D-Glucose <=> Protein histidine + alpha-D-Glucose 6-phosphate (R02738, EC 2.7.1.199). Catalysed by sugar PTS system EIIA component: SCMU_10450.
Salicin => Salicin 6-phosphate. Protein N(pi)-phospho-L-histidine + Salicin <=> Protein histidine + Salicin 6-phosphate (R04394, EC 2.7.1.-). Catalysed by sugar PTS system EIIA component: SCMU_10450.
Arbutin => Arbutin 6-phosphate. Protein N(pi)-phospho-L-histidine + Arbutin <=> Protein histidine + Arbutin 6-phosphate (R05132, EC 2.7.1.-). Catalysed by sugar PTS system EIIA component: SCMU_10450.

## Compounds on the reference map, across all species
Pyruvate; Acetyl-CoA; D-Glucose; Acetate; Oxaloacetate; Thiamin diphosphate; Phosphoenolpyruvate; Acetaldehyde; D-Fructose 6-phosphate; D-Glucose 1-phosphate; Glycerone phosphate; D-Glyceraldehyde 3-phosphate; (S)-Lactate; 3-Phospho-D-glycerate; beta-D-Glucose; 3-Phospho-D-glyceroyl phosphate; alpha-D-Glucose; D-Fructose 1,6-bisphosphate; Ethanol; 2-Phospho-D-glycerate; alpha-D-Glucose 6-phosphate; 2,3-Bisphospho-D-glycerate; beta-D-Glucose 6-phosphate; Salicin; 2-(alpha-Hydroxyethyl)thiamine diphosphate; Arbutin; Arbutin 6-phosphate; Salicin 6-phosphate; Enzyme N6-(lipoyl)lysine; Enzyme N6-(dihydrolipoyl)lysine; [Dihydrolipoyllysine-residue acetyltransferase] S-acetyldihydrolipoyllysine

## Modules complete in this genome
Glycolysis, core module involving three-carbon compounds (M00002)
Gluconeogenesis, oxaloacetate => fructose-6P (M00003)
Glycolysis (Embden-Meyerhof pathway), glucose => pyruvate (M00001)
Pyruvate oxidation, pyruvate => acetyl-CoA (M00307)

## Related pathways
Citrate cycle (TCA cycle); Pentose phosphate pathway; Starch and sucrose metabolism; Pyruvate metabolism; Propanoate metabolism
